# Secondary metabolism > phenolics > flavonoid biosynthesis > chalcones > chalcone synthase activity > regulatory substrate adaptor of SCF ubiquitin ligase (KFB-CHS)

Organism: Salvia bowleyana
Source: MapMan bin assignment (PLAZA 5.0)

Genes assigned to this bin (2):
- SalBow2G1155
- SalBow3G2985

Identifier: 9.2.2.2.1.2
Parent bin: Secondary metabolism > phenolics > flavonoid biosynthesis > chalcones > chalcone synthase activity
